Organism: Campylobacter sputorum subsp. sputorum. Proteins placed by automatic annotation (unreviewed entries).

Sub-pathway: D-alanine from L-alanine
Step 1 of 1: alanine racemase (EC 5.1.1.1). Genes: alr (NCTC12475_00631, A0A381DID2)
  L-alanine = D-alanine [RHEA:20249]

Pathway: D-alanine biosynthesis (amino-acid biosynthesis) in Campylobacter sputorum subsp. sputorum.
